Organism: Thermoanaerobacter italicus Ab9, genome GCF_000025645.1 (Clostridia); 20 of 21 orthologous groups of one pathway present.

- RpsB, Ribosomal protein S2 (COG0052): THIT_RS05995 (WP_012995260.1, 235 aa)
- RpsC, Ribosomal protein S3 (COG0092): THIT_RS09885 (WP_012995906.1, 221 aa)
- RpsD, Ribosomal protein S4 or related protein (COG0522): THIT_RS09780 (WP_012995888.1, 206 aa)
- RpsE, Ribosomal protein S5 (COG0098): THIT_RS09830 (WP_012995895.1, 167 aa)
- RpsF, Ribosomal protein S6 (COG0360): THIT_RS11895 (WP_012996264.1, 95 aa)
- RpsG, Ribosomal protein S7 (COG0049): THIT_RS09945 (WP_012995917.1, 156 aa)
- RpsH, Ribosomal protein S8 (COG0096): THIT_RS09845 (WP_012995898.1, 132 aa)
- RpsI, Ribosomal protein S9 (COG0103): THIT_RS09740 (WP_012995881.1, 130 aa)
- RpsJ, Ribosomal protein S10 (COG0051): THIT_RS09930 (WP_012995914.1, 102 aa)
- RpsK, Ribosomal protein S11 (COG0100): THIT_RS09785 (WP_012995889.1, 130 aa)
- RpsL, Ribosomal protein S12 (COG0048): THIT_RS09950 (WP_012995918.1, 124 aa)
- RpsM, Ribosomal protein S13 (COG0099): THIT_RS09790 (WP_003868584.1, 122 aa)
- RpsN, Ribosomal protein S14 (COG0199): THIT_RS09850 (WP_012995899.1, 61 aa)
- RpsO, Ribosomal protein S15P/S13E (COG0184): THIT_RS05890 (WP_012995240.1, 88 aa)
- RpsP, Ribosomal protein S16 (COG0228): THIT_RS06260 (WP_003866679.1, 86 aa)
- RpsQ, Ribosomal protein S17 (COG0186): THIT_RS09870 (WP_012995903.1, 84 aa)
- RpsR, Ribosomal protein S18 (COG0238): THIT_RS11885 (WP_012996262.1, 89 aa)
- RpsS, Ribosomal protein S19 (COG0185): THIT_RS09900 (WP_003868564.1, 93 aa)
- RpsT, Ribosomal protein S20 (COG0268): THIT_RS04415 (WP_012994963.1, 93 aa)
- RpsU, Ribosomal protein S21 (COG0828): THIT_RS04580 (WP_012994995.1, 61 aa)
Not found in this genome: RpsA (COG0539)

Pathway or system: Ribosome 30S subunit.
